Pathway: Streptomycin biosynthesis - Hyphomicrobium nitrativorans
KEGG pathway hni00521
Organism: Hyphomicrobium nitrativorans (Prokaryotes > Bacteria > Alphaproteobacteria > Hyphomicrobium)
Genes are placed on KEGG's reference pathway by orthology. The organism may not use every step.
Class: Metabolism > Biosynthesis of other secondary metabolites

Streptomycin is an aminocyclitol-aminoglycoside antibiotic produced by Streptomyces griseus. Streptomycin consists of aminocyclitol (streptidine), 6-deoxyhexose (streptose), and N-methyl-L-glucosamine moieties, which are formed by independent biosynthetic pathways. All of the moieties are derived from D-glucose. The streptidine moiety is synthesized via myo-inositol, which is then oxidized at C-1 and transaminated to give scyllo-inosamine. After phosphorylation, the compound is transamidinated by arginine. The same procedure is repeated at the C-3 position. The streptose moiety is made from D-glucose via a dTDP-glucose pathway. The exact biosynthetic route for the N-methyl-L-glucosamine moiety is unknown, though the biosynthetic gene cluster have been proposed.

Reactions:
- dTDP-4-oxo-6-deoxy-D-glucose <=> dTDP-4-dehydro-beta-L-rhamnose (R06514, EC 5.1.3.13). Catalysed by dTDP-4-dehydrorhamnose 3,5-epimerase: W911_04320.
- dTDP-4-dehydro-beta-L-rhamnose => dTDP-L-rhamnose. dTDP-L-rhamnose + NADP+ <=> dTDP-4-dehydro-beta-L-rhamnose + NADPH + H+ (R02777, EC 1.1.1.133). Catalysed by dTDP-4-dehydrorhamnose reductase: W911_17065.
- D-Glucose 1-phosphate <=> D-Glucose 6-phosphate (R08639, EC 5.4.2.2). Catalysed by phosphomannomutase / phosphoglucomutase: W911_12000.
- 1D-myo-Inositol 3-phosphate => myo-Inositol. 1D-myo-Inositol 3-phosphate + H2O <=> myo-Inositol + Orthophosphate (R01187, EC 3.1.3.25). Catalysed by myo-inositol-1(or 4)-monophosphatase: W911_08340.
